Pathway: Fatty acid biosynthesis - Cobetia marina
KEGG pathway cmai00061
Organism: Cobetia marina (Prokaryotes > Bacteria > other Gammaproteobacteria > Cobetia)
Derived from the reference map by orthology, which does not show that the pathway is active here.
Class: Metabolism > Lipid metabolism

Fatty acid biosynthesis, elongation (module M00083, complete in this genome):
(1) Acetyl-[acyl-carrier protein] + Malonyl-[acyl-carrier protein] => Acetoacetyl-[acp]. Acetyl-[acyl-carrier protein] + Malonyl-[acyl-carrier protein] <=> Acetoacetyl-[acp] + CO2 + Acyl-carrier protein (R04355, EC 2.3.1.179, 2.3.1.41). Catalysed by 3-oxoacyl-[acyl-carrier-protein] synthase I: BFX80_03725, BFX80_00760; 3-oxoacyl-[acyl-carrier-protein] synthase II: BFX80_03710, BFX80_12680.
(2) Acetoacetyl-[acp] <=> (3R)-3-Hydroxybutanoyl-[acyl-carrier protein]. (3R)-3-Hydroxybutanoyl-[acyl-carrier protein] + NADP+ <=> Acetoacetyl-[acp] + NADPH + H+ (R04533, EC 1.1.1.100). Catalysed by 3-oxoacyl-[acyl-carrier protein] reductase: BFX80_03715, fabG (BFX80_03880), fabG (BFX80_12690), BFX80_12950, BFX80_10670, BFX80_10675, BFX80_06885, BFX80_07155.
(3) (3R)-3-Hydroxybutanoyl-[acyl-carrier protein] <=> But-2-enoyl-[acyl-carrier protein]. (3R)-3-Hydroxybutanoyl-[acyl-carrier protein] <=> But-2-enoyl-[acyl-carrier protein] + H2O (R04428, EC 4.2.1.59). Catalysed by 3-hydroxyacyl-[acyl-carrier protein] dehydratase / trans-2-decenoyl-[acyl-carrier protein] isomerase: BFX80_00765; 3-hydroxyacyl-[acyl-carrier-protein] dehydratase: BFX80_01670.
(4) But-2-enoyl-[acyl-carrier protein] <=> Butyryl-[acp]. Butyryl-[acp] + NAD+ <=> But-2-enoyl-[acyl-carrier protein] + NADH + H+ (R04429, EC 1.3.1.9). Catalysed by enoyl-[acyl-carrier protein] reductase I: BFX80_07625; enoyl-[acyl-carrier protein] reductase / trans-2-enoyl-CoA reductase (NAD+): BFX80_02885. Alternatively: Butyryl-[acp] + NADP+ <=> But-2-enoyl-[acyl-carrier protein] + NADPH + H+ (R04430, EC 1.3.1.10). Catalysed by enoyl-[acyl-carrier protein] reductase I: BFX80_07625.
(5) Butyryl-[acp] + Malonyl-[acyl-carrier protein] => 3-Oxohexanoyl-[acp]. Butyryl-[acp] + Malonyl-[acyl-carrier protein] <=> 3-Oxohexanoyl-[acp] + CO2 + Acyl-carrier protein (R04952, EC 2.3.1.179, 2.3.1.41). Catalysed by 3-oxoacyl-[acyl-carrier-protein] synthase I: BFX80_03725, BFX80_00760; 3-oxoacyl-[acyl-carrier-protein] synthase II: BFX80_03710, BFX80_12680.
(6) 3-Oxohexanoyl-[acp] <=> (3R)-3-Hydroxyhexanoyl-[acyl-carrier protein]. (3R)-3-Hydroxyhexanoyl-[acyl-carrier protein] + NADP+ <=> 3-Oxohexanoyl-[acp] + NADPH + H+ (R04953, EC 1.1.1.100). Catalysed by 3-oxoacyl-[acyl-carrier protein] reductase: BFX80_03715, fabG, BFX80_12950, BFX80_10670, BFX80_10675, BFX80_06885, BFX80_07155.
(7) (3R)-3-Hydroxyhexanoyl-[acyl-carrier protein] <=> trans-Hex-2-enoyl-[acp]. (3R)-3-Hydroxyhexanoyl-[acyl-carrier protein] <=> trans-Hex-2-enoyl-[acp] + H2O (R04954, EC 4.2.1.59). Catalysed by 3-hydroxyacyl-[acyl-carrier protein] dehydratase / trans-2-decenoyl-[acyl-carrier protein] isomerase: BFX80_00765; 3-hydroxyacyl-[acyl-carrier-protein] dehydratase: BFX80_01670.
(8) trans-Hex-2-enoyl-[acp] <=> Hexanoyl-[acp]. Hexanoyl-[acp] + NAD+ <=> trans-Hex-2-enoyl-[acp] + NADH + H+ (R04955, EC 1.3.1.9). Catalysed by enoyl-[acyl-carrier protein] reductase I: BFX80_07625; enoyl-[acyl-carrier protein] reductase / trans-2-enoyl-CoA reductase (NAD+): BFX80_02885. Alternatively: Hexanoyl-[acp] + NADP+ <=> trans-Hex-2-enoyl-[acp] + NADPH + H+ (R04956, EC 1.3.1.10). Catalysed by enoyl-[acyl-carrier protein] reductase I: BFX80_07625.
(9) Hexanoyl-[acp] + Malonyl-[acyl-carrier protein] => 3-Oxooctanoyl-[acp]. Hexanoyl-[acp] + Malonyl-[acyl-carrier protein] <=> 3-Oxooctanoyl-[acp] + CO2 + Acyl-carrier protein (R04957, EC 2.3.1.179, 2.3.1.41). Catalysed by 3-oxoacyl-[acyl-carrier-protein] synthase I: BFX80_03725, BFX80_00760; 3-oxoacyl-[acyl-carrier-protein] synthase II: BFX80_03710, BFX80_12680.
(10) 3-Oxooctanoyl-[acp] <=> (3R)-3-Hydroxyoctanoyl-[acyl-carrier protein]. (3R)-3-Hydroxyoctanoyl-[acyl-carrier protein] + NADP+ <=> 3-Oxooctanoyl-[acp] + NADPH + H+ (R04536, EC 1.1.1.100). Catalysed by 3-oxoacyl-[acyl-carrier protein] reductase: BFX80_03715, fabG, BFX80_12950, BFX80_10670, BFX80_10675, BFX80_06885, BFX80_07155.
(11) (3R)-3-Hydroxyoctanoyl-[acyl-carrier protein] <=> trans-Oct-2-enoyl-[acp]. (3R)-3-Hydroxyoctanoyl-[acyl-carrier protein] <=> trans-Oct-2-enoyl-[acp] + H2O (R04537, EC 4.2.1.59). Catalysed by 3-hydroxyacyl-[acyl-carrier protein] dehydratase / trans-2-decenoyl-[acyl-carrier protein] isomerase: BFX80_00765; 3-hydroxyacyl-[acyl-carrier-protein] dehydratase: BFX80_01670.
(12) trans-Oct-2-enoyl-[acp] <=> Octanoyl-[acp]. Octanoyl-[acp] + NAD+ <=> trans-Oct-2-enoyl-[acp] + NADH + H+ (R04958, EC 1.3.1.9). Catalysed by enoyl-[acyl-carrier protein] reductase I: BFX80_07625; enoyl-[acyl-carrier protein] reductase / trans-2-enoyl-CoA reductase (NAD+): BFX80_02885. Alternatively: Octanoyl-[acp] + NADP+ <=> trans-Oct-2-enoyl-[acp] + NADPH + H+ (R04959, EC 1.3.1.10). Catalysed by enoyl-[acyl-carrier protein] reductase I: BFX80_07625.
(13) Octanoyl-[acp] + Malonyl-[acyl-carrier protein] => 3-Oxodecanoyl-[acp]. Octanoyl-[acp] + Malonyl-[acyl-carrier protein] <=> 3-Oxodecanoyl-[acp] + CO2 + Acyl-carrier protein (R04960, EC 2.3.1.179, 2.3.1.41). Catalysed by 3-oxoacyl-[acyl-carrier-protein] synthase I: BFX80_03725, BFX80_00760; 3-oxoacyl-[acyl-carrier-protein] synthase II: BFX80_03710, BFX80_12680.
(14) 3-Oxodecanoyl-[acp] <=> (3R)-3-Hydroxydecanoyl-[acyl-carrier protein]. (3R)-3-Hydroxydecanoyl-[acyl-carrier protein] + NADP+ <=> 3-Oxodecanoyl-[acp] + NADPH (R04534, EC 1.1.1.100). Catalysed by 3-oxoacyl-[acyl-carrier protein] reductase: BFX80_03715, fabG, BFX80_12950, BFX80_10670, BFX80_10675, BFX80_06885, BFX80_07155.
(15) (3R)-3-Hydroxydecanoyl-[acyl-carrier protein] <=> trans-Dec-2-enoyl-[acp]. (3R)-3-Hydroxydecanoyl-[acyl-carrier protein] <=> trans-Dec-2-enoyl-[acp] + H2O (R04535, EC 4.2.1.59). Catalysed by 3-hydroxyacyl-[acyl-carrier protein] dehydratase / trans-2-decenoyl-[acyl-carrier protein] isomerase: BFX80_00765; 3-hydroxyacyl-[acyl-carrier-protein] dehydratase: BFX80_01670.
(16) trans-Dec-2-enoyl-[acp] <=> Decanoyl-[acp]. Decanoyl-[acp] + NAD+ <=> trans-Dec-2-enoyl-[acp] + NADH + H+ (R04961, EC 1.3.1.9). Catalysed by enoyl-[acyl-carrier protein] reductase I: BFX80_07625; enoyl-[acyl-carrier protein] reductase / trans-2-enoyl-CoA reductase (NAD+): BFX80_02885. Alternatively: Decanoyl-[acp] + NADP+ <=> trans-Dec-2-enoyl-[acp] + NADPH + H+ (R04962, EC 1.3.1.10). Catalysed by enoyl-[acyl-carrier protein] reductase I: BFX80_07625.
(17) Decanoyl-[acp] + Malonyl-[acyl-carrier protein] => 3-Oxododecanoyl-[acp]. Decanoyl-[acp] + Malonyl-[acyl-carrier protein] <=> 3-Oxododecanoyl-[acp] + CO2 + Acyl-carrier protein (R04963, EC 2.3.1.179, 2.3.1.41). Catalysed by 3-oxoacyl-[acyl-carrier-protein] synthase I: BFX80_03725, BFX80_00760; 3-oxoacyl-[acyl-carrier-protein] synthase II: BFX80_03710, BFX80_12680.
(18) 3-Oxododecanoyl-[acp] <=> (3R)-3-Hydroxydodecanoyl-[acyl-carrier protein]. (3R)-3-Hydroxydodecanoyl-[acyl-carrier protein] + NADP+ <=> 3-Oxododecanoyl-[acp] + NADPH + H+ (R04964, EC 1.1.1.100). Catalysed by 3-oxoacyl-[acyl-carrier protein] reductase: BFX80_03715, fabG, BFX80_12950, BFX80_10670, BFX80_10675, BFX80_06885, BFX80_07155.
(19) (3R)-3-Hydroxydodecanoyl-[acyl-carrier protein] <=> trans-Dodec-2-enoyl-[acp]. (3R)-3-Hydroxydodecanoyl-[acyl-carrier protein] <=> trans-Dodec-2-enoyl-[acp] + H2O (R04965, EC 4.2.1.59). Catalysed by 3-hydroxyacyl-[acyl-carrier protein] dehydratase / trans-2-decenoyl-[acyl-carrier protein] isomerase: BFX80_00765; 3-hydroxyacyl-[acyl-carrier-protein] dehydratase: BFX80_01670.
(20) trans-Dodec-2-enoyl-[acp] <=> Dodecanoyl-[acyl-carrier protein]. Dodecanoyl-[acyl-carrier protein] + NAD+ <=> trans-Dodec-2-enoyl-[acp] + NADH + H+ (R04724, EC 1.3.1.9). Catalysed by enoyl-[acyl-carrier protein] reductase I: BFX80_07625; enoyl-[acyl-carrier protein] reductase / trans-2-enoyl-CoA reductase (NAD+): BFX80_02885. Alternatively: Dodecanoyl-[acyl-carrier protein] + NADP+ <=> trans-Dodec-2-enoyl-[acp] + NADPH + H+ (R04725, EC 1.3.1.10). Catalysed by enoyl-[acyl-carrier protein] reductase I: BFX80_07625.
(21) Dodecanoyl-[acyl-carrier protein] + Malonyl-[acyl-carrier protein] => 3-Oxotetradecanoyl-[acp]. Dodecanoyl-[acyl-carrier protein] + Malonyl-[acyl-carrier protein] <=> 3-Oxotetradecanoyl-[acp] + CO2 + Acyl-carrier protein (R04726, EC 2.3.1.179, 2.3.1.41). Catalysed by 3-oxoacyl-[acyl-carrier-protein] synthase I: BFX80_03725, BFX80_00760; 3-oxoacyl-[acyl-carrier-protein] synthase II: BFX80_03710, BFX80_12680.
(22) 3-Oxotetradecanoyl-[acp] <=> (3R)-3-Hydroxytetradecanoyl-[acyl-carrier protein]. (3R)-3-Hydroxytetradecanoyl-[acyl-carrier protein] + NADP+ <=> 3-Oxotetradecanoyl-[acp] + NADPH + H+ (R04566, EC 1.1.1.100). Catalysed by 3-oxoacyl-[acyl-carrier protein] reductase: BFX80_03715, fabG, BFX80_12950, BFX80_10670, BFX80_10675, BFX80_06885, BFX80_07155.
(23) (3R)-3-Hydroxytetradecanoyl-[acyl-carrier protein] <=> trans-Tetradec-2-enoyl-[acp]. (3R)-3-Hydroxytetradecanoyl-[acyl-carrier protein] <=> trans-Tetradec-2-enoyl-[acp] + H2O (R04568, EC 4.2.1.59). Catalysed by 3-hydroxyacyl-[acyl-carrier protein] dehydratase / trans-2-decenoyl-[acyl-carrier protein] isomerase: BFX80_00765; 3-hydroxyacyl-[acyl-carrier-protein] dehydratase: BFX80_01670.
(24) trans-Tetradec-2-enoyl-[acp] <=> Tetradecanoyl-[acp]. Tetradecanoyl-[acp] + NAD+ <=> trans-Tetradec-2-enoyl-[acp] + NADH + H+ (R04966, EC 1.3.1.9). Catalysed by enoyl-[acyl-carrier protein] reductase I: BFX80_07625; enoyl-[acyl-carrier protein] reductase / trans-2-enoyl-CoA reductase (NAD+): BFX80_02885. Alternatively: Tetradecanoyl-[acp] + NADP+ <=> trans-Tetradec-2-enoyl-[acp] + NADPH + H+ (R04967, EC 1.3.1.10). Catalysed by enoyl-[acyl-carrier protein] reductase I: BFX80_07625.
(25) Tetradecanoyl-[acp] + Malonyl-[acyl-carrier protein] => 3-Oxohexadecanoyl-[acp]. Tetradecanoyl-[acp] + Malonyl-[acyl-carrier protein] <=> 3-Oxohexadecanoyl-[acp] + CO2 + Acyl-carrier protein (R04968, EC 2.3.1.179, 2.3.1.41). Catalysed by 3-oxoacyl-[acyl-carrier-protein] synthase I: BFX80_03725, BFX80_00760; 3-oxoacyl-[acyl-carrier-protein] synthase II: BFX80_03710, BFX80_12680.
(26) 3-Oxohexadecanoyl-[acp] <=> (3R)-3-Hydroxypalmitoyl-[acyl-carrier protein]. (3R)-3-Hydroxypalmitoyl-[acyl-carrier protein] + NADP+ <=> 3-Oxohexadecanoyl-[acp] + NADPH + H+ (R04543, EC 1.1.1.100). Catalysed by 3-oxoacyl-[acyl-carrier protein] reductase: BFX80_03715, fabG, BFX80_12950, BFX80_10670, BFX80_10675, BFX80_06885, BFX80_07155.
(27) (3R)-3-Hydroxypalmitoyl-[acyl-carrier protein] <=> trans-Hexadec-2-enoyl-[acp]. (3R)-3-Hydroxypalmitoyl-[acyl-carrier protein] <=> trans-Hexadec-2-enoyl-[acp] + H2O (R04544, EC 4.2.1.59). Catalysed by 3-hydroxyacyl-[acyl-carrier protein] dehydratase / trans-2-decenoyl-[acyl-carrier protein] isomerase: BFX80_00765; 3-hydroxyacyl-[acyl-carrier-protein] dehydratase: BFX80_01670.
(28) trans-Hexadec-2-enoyl-[acp] <=> Hexadecanoyl-[acp]. Hexadecanoyl-[acp] + NAD+ <=> trans-Hexadec-2-enoyl-[acp] + NADH + H+ (R04969, EC 1.3.1.9). Catalysed by enoyl-[acyl-carrier protein] reductase I: BFX80_07625; enoyl-[acyl-carrier protein] reductase / trans-2-enoyl-CoA reductase (NAD+): BFX80_02885. Alternatively: Hexadecanoyl-[acp] + NADP+ <=> trans-Hexadec-2-enoyl-[acp] + NADPH + H+ (R04970, EC 1.3.1.10). Catalysed by enoyl-[acyl-carrier protein] reductase I: BFX80_07625.

Fatty acid biosynthesis, initiation (module M00082, complete in this genome):
(1) Acetyl-CoA <=> Malonyl-CoA. ATP + Acetyl-CoA + HCO3- <=> ADP + Orthophosphate + Malonyl-CoA (R00742, EC 6.4.1.2). Catalysed by acetyl-CoA carboxylase, biotin carboxylase subunit: BFX80_13105; acetyl-CoA carboxylase carboxyl transferase subunit alpha: BFX80_01695; acetyl-CoA carboxylase carboxyl transferase subunit beta: BFX80_12065; acetyl-CoA carboxylase biotin carboxyl carrier protein: BFX80_13100.
(2) Malonyl-CoA => Malonyl-[acyl-carrier protein]. Malonyl-CoA + Acyl-carrier protein <=> CoA + Malonyl-[acyl-carrier protein] (R01626, EC 2.3.1.39). Catalysed by [acyl-carrier-protein] S-malonyltransferase: BFX80_12695.
(3) From the substrate of step 1: Acetyl-CoA => Acetyl-[acyl-carrier protein]. Reaction R01624. No gene is listed for this step.
(4) Acetyl-[acyl-carrier protein] + Malonyl-[acyl-carrier protein] => Acetoacetyl-[acp]. Reaction R04355 (BFX80_03725, BFX80_00760, BFX80_03710, BFX80_12680), as in step 1 of module M00083.
Alternative to steps 3-4: Acetyl-CoA + Malonyl-[acyl-carrier protein] => Acetoacetyl-[acp]. Acetyl-CoA + Malonyl-[acyl-carrier protein] <=> Acetoacetyl-[acp] + CoA + CO2 (R10707, EC 2.3.1.180). Catalysed by acetoacetyl-[acyl-carrier protein] synthase: BFX80_02070.

Further reactions:
Hexadecanoic acid => Palmitoyl-CoA. ATP + Hexadecanoic acid + CoA <=> AMP + Palmitoyl-CoA + Diphosphate (R01280, EC 6.2.1.3). Catalysed by long-chain-fatty-acid---CoA ligase: BFX80_14430, BFX80_09290.
Acyl-[acyl-carrier protein] + Malonyl-[acyl-carrier protein] => 3-Oxoacyl-[acyl-carrier protein]. Acyl-[acyl-carrier protein] + Malonyl-[acyl-carrier protein] <=> 3-Oxoacyl-[acyl-carrier protein] + CO2 + Acyl-carrier protein (R02768, EC 2.3.1.179, 2.3.1.41). Catalysed by 3-oxoacyl-[acyl-carrier-protein] synthase I: BFX80_03725, BFX80_00760; 3-oxoacyl-[acyl-carrier-protein] synthase II: BFX80_03710, BFX80_12680.
3-Oxoacyl-[acyl-carrier protein] <=> (3R)-3-Hydroxyacyl-[acyl-carrier protein]. (3R)-3-Hydroxyacyl-[acyl-carrier protein] + NADP+ <=> 3-Oxoacyl-[acyl-carrier protein] + NADPH + H+ (R02767, EC 1.1.1.100). Catalysed by 3-oxoacyl-[acyl-carrier protein] reductase: BFX80_03715, fabG, BFX80_12950, BFX80_10670, BFX80_10675, BFX80_06885, BFX80_07155.
(3R)-3-Hydroxyacyl-[acyl-carrier protein] <=> trans-2,3-Dehydroacyl-[acyl-carrier protein]. (3R)-3-Hydroxyacyl-[acyl-carrier protein] <=> trans-2,3-Dehydroacyl-[acyl-carrier protein] + H2O (R10208, EC 4.2.1.59). Catalysed by 3-hydroxyacyl-[acyl-carrier protein] dehydratase / trans-2-decenoyl-[acyl-carrier protein] isomerase: BFX80_00765; 3-hydroxyacyl-[acyl-carrier-protein] dehydratase: BFX80_01670.
trans-2,3-Dehydroacyl-[acyl-carrier protein] <=> Acyl-[acyl-carrier protein]. Acyl-[acyl-carrier protein] + NAD+ <=> trans-2,3-Dehydroacyl-[acyl-carrier protein] + NADH + H+ (R01403, EC 1.3.1.9). Catalysed by enoyl-[acyl-carrier protein] reductase I: BFX80_07625; enoyl-[acyl-carrier protein] reductase / trans-2-enoyl-CoA reductase (NAD+): BFX80_02885.
trans-2,3-Dehydroacyl-[acyl-carrier protein] <=> Acyl-[acyl-carrier protein]. Acyl-[acyl-carrier protein] + NADP+ <=> trans-2,3-Dehydroacyl-[acyl-carrier protein] + NADPH + H+ (R01404, EC 1.3.1.10). Catalysed by enoyl-[acyl-carrier protein] reductase I: BFX80_07625.
Hexadecanoyl-[acp] + Malonyl-[acyl-carrier protein] => 3-Oxostearoyl-[acp]. Hexadecanoyl-[acp] + Malonyl-[acyl-carrier protein] <=> 3-Oxostearoyl-[acp] + Acyl-carrier protein + CO2 (R07762, EC 2.3.1.179, 2.3.1.41). Catalysed by 3-oxoacyl-[acyl-carrier-protein] synthase I: BFX80_03725, BFX80_00760; 3-oxoacyl-[acyl-carrier-protein] synthase II: BFX80_03710, BFX80_12680.
3-Oxostearoyl-[acp] <=> (3R)-3-Hydroxyoctadecanoyl-[acyl-carrier protein]. 3-Oxostearoyl-[acp] + NADPH + H+ <=> (3R)-3-Hydroxyoctadecanoyl-[acyl-carrier protein] + NADP+ (R07763, EC 1.1.1.100). Catalysed by 3-oxoacyl-[acyl-carrier protein] reductase: BFX80_03715, fabG, BFX80_12950, BFX80_10670, BFX80_10675, BFX80_06885, BFX80_07155.
(3R)-3-Hydroxyoctadecanoyl-[acyl-carrier protein] <=> (2E)-Octadecenoyl-[acp]. (3R)-3-Hydroxyoctadecanoyl-[acyl-carrier protein] <=> (2E)-Octadecenoyl-[acp] + H2O (R07764, EC 2.3.1.-, 4.2.1.-). Catalysed by 3-hydroxyacyl-[acyl-carrier-protein] dehydratase: BFX80_01670.
(2E)-Octadecenoyl-[acp] <=> Octadecanoyl-[acyl-carrier protein]. (2E)-Octadecenoyl-[acp] + NADH + H+ <=> Octadecanoyl-[acyl-carrier protein] + NAD+ (R07765, EC 1.3.1.9). Catalysed by enoyl-[acyl-carrier protein] reductase I: BFX80_07625.
trans-Dec-2-enoyl-[acp] <=> cis-Dec-3-enoyl-[acp] (R07639, EC 5.3.3.14). Catalysed by 3-hydroxyacyl-[acyl-carrier protein] dehydratase / trans-2-decenoyl-[acyl-carrier protein] isomerase: BFX80_00765.
Long-chain fatty acid => Long-chain acyl-CoA. ATP + Long-chain fatty acid + CoA <=> AMP + Diphosphate + Long-chain acyl-CoA (R00390, EC 6.2.1.3). Catalysed by long-chain-fatty-acid---CoA ligase: BFX80_14430, BFX80_09290.

Compounds on the reference map, across all species:
Acetyl-CoA; Malonyl-CoA; Palmitoyl-CoA; Acyl-[acyl-carrier protein]; Acyl-carrier protein; Hexadecanoic acid; Malonate; Long-chain fatty acid; 3-Oxoacyl-[acyl-carrier protein]; trans-2,3-Dehydroacyl-[acyl-carrier protein]; (9Z)-Octadecenoic acid; Oleoyl-[acyl-carrier protein]; Malonyl-[acyl-carrier protein]; (3R)-3-Hydroxyacyl-[acyl-carrier protein]; Octadecanoic acid; Decanoic acid; Dodecanoic acid; Long-chain acyl-CoA; Acetyl-[acyl-carrier protein]; Octadecanoyl-[acyl-carrier protein]; cis-Dec-3-enoyl-[acp]; But-2-enoyl-[acyl-carrier protein]; (3R)-3-Hydroxybutanoyl-[acyl-carrier protein]; (3R)-3-Hydroxydecanoyl-[acyl-carrier protein]; (3R)-3-Hydroxyoctanoyl-[acyl-carrier protein]; (3R)-3-Hydroxypalmitoyl-[acyl-carrier protein]; (3R)-3-Hydroxytetradecanoyl-[acyl-carrier protein]; Dodecanoyl-[acyl-carrier protein]; Acetoacetyl-[acp]; Butyryl-[acp]; 3-Oxohexanoyl-[acp]; (3R)-3-Hydroxyhexanoyl-[acyl-carrier protein]; trans-Hex-2-enoyl-[acp]; Hexanoyl-[acp]; 3-Oxooctanoyl-[acp]; trans-Oct-2-enoyl-[acp]; Octanoyl-[acp]; 3-Oxodecanoyl-[acp]; trans-Dec-2-enoyl-[acp]; Decanoyl-[acp]; 3-Oxododecanoyl-[acp]; (3R)-3-Hydroxydodecanoyl-[acyl-carrier protein]; trans-Dodec-2-enoyl-[acp]; 3-Oxotetradecanoyl-[acp]; trans-Tetradec-2-enoyl-[acp]; Tetradecanoyl-[acp]; 3-Oxohexadecanoyl-[acp]; trans-Hexadec-2-enoyl-[acp]; Hexadecanoyl-[acp]; Octanoic acid; Tetradecanoic acid; (9Z)-Hexadecenoic acid; 3-Oxostearoyl-[acp]; (3R)-3-Hydroxyoctadecanoyl-[acyl-carrier protein]; (2E)-Octadecenoyl-[acp]; Hexadecenoyl-[acyl-carrier protein]; Long-chain acyl-[acyl-carrier protein]; n-7 Unsaturated acyl-[acyl-carrier protein]

Modules complete in this genome:
beta-Oxidation, acyl-CoA synthesis (M00086)
Fatty acid biosynthesis, initiation (M00082)
Fatty acid biosynthesis, elongation (M00083)

Related pathways:
Citrate cycle (TCA cycle); Fatty acid degradation; beta-Alanine metabolism; Glycerolipid metabolism; Glycerophospholipid metabolism; Pyruvate metabolism; Lipoic acid metabolism
